Cationic antimicrobial peptide (CAMP) resistance - Corynebacterium propinquum
KEGG pathway cprp01503
Organism: Corynebacterium propinquum (Prokaryotes > Bacteria > Actinomycetota > Corynebacterium)
Projected from a reference pathway through KEGG orthologs, so not all of it need apply to this organism.
Class: Human Diseases > Drug resistance: antimicrobial

Genes
- I6I69_05620: N-acetylmuramoyl-L-alanine amidase [K01448; EC 3.5.1.28]
- I6I69_05840: peptidylprolyl isomerase [K03767; EC 5.2.1.8]
